Pathway: Glycosylphosphatidylinositol (GPI)-anchor biosynthesis - Scleropages formosus (Asian bonytongue)
KEGG pathway sfm00563
Organism: Scleropages formosus (Asian bonytongue) (Eukaryotes > Animals > Fishes > other Teleostei)
Genes are placed on KEGG's reference pathway by orthology. The organism may not use every step.
Class: Metabolism > Glycan biosynthesis and metabolism

[GPI-anchor remodeling (module M00983, complete in this genome)]
(1) C22970 => C22971. C22970 + H2O <=> C22971 + Hexadecanoic acid (R13398, EC 3.-.-.-). Catalysed by GPI inositol-deacylase: pgap1 (108936504).
(2) C22971 => C22963. C22971 + H2O <=> C22963 + Ethanolamine phosphate (R13399, EC 3.1.-.-). Catalysed by ethanolamine phosphate phosphodiesterase: mppe1 (108927615), mppe1 (108930061).
(3) C22963 => C22964. C22963 + H2O <=> C22964 + Unsaturated fatty acid (R13394, EC 3.1.1.-). Catalysed by post-GPI attachment to proteins factor 3: pgap3 (108919188).
(4) C22964 => C22965. C22964 + Stearoyl-CoA <=> C22965 + CoA (R13396, EC 2.3.1.-). Catalysed by post-GPI attachment to proteins factor 2: pgap2 (108921250).

[GPI-anchor biosynthesis, core oligosaccharide (module M00065, partly present)]
(1) 1-Phosphatidyl-D-myo-inositol => (GlcNAc)1 (Ino-P)1. UDP-N-acetyl-D-glucosamine + 1-Phosphatidyl-D-myo-inositol <=> UDP + G00143 (R05916, EC 2.4.1.198). Catalysed by phosphatidylinositol N-acetylglucosaminyltransferase subunit A: piga (108933132); phosphatidylinositol N-acetylglucosaminyltransferase subunit H: pigh (108930804); phosphatidylinositol N-acetylglucosaminyltransferase subunit Q: pigq (108941781); phosphatidylinositol N-acetylglucosaminyltransferase subunit P: pigp (108936176); dolichol phosphate-mannose biosynthesis regulatory protein: dpm2 (108922640); phosphatidylinositol N-acetylglucosaminyltransferase subunit Y: pigy (108934621).
(2) (GlcNAc)1 (Ino-P)1 => (GlcN)1 (Ino-P)1. G00143 + H2O <=> G00144 + Acetate (R05917, EC 3.5.1.89). Catalysed by N-acetylglucosaminylphosphatidylinositol deacetylase: pigl (108936196).
(3) (GlcN)1 (Ino-P)1 => (GlcN)1 (Ino(acyl)-P)1. G00144 + Palmitoyl-CoA <=> G00145 + CoA (R05918, EC 2.3.-.-). Catalysed by glucosaminylphosphatidylinositol acyltransferase: pigw (108921553).
(4) (GlcN)1 (Ino(acyl)-P)1 => (GlcN)1 (Ino(acyl)-P)1 (Man)1. Dolichyl phosphate D-mannose + G00145 <=> Dolichyl phosphate + G00146 (R05919, EC 2.4.1.-). Catalysed by GPI mannosyltransferase 1 subunit M: pigm (108919675); GPI mannosyltransferase 1 subunit X: pigx (108927677).
(5) (GlcN)1 (Ino(acyl)-P)1 (Man)1 <=> (GlcN)1 (Ino(acyl)-P)1 (Man)2. G00146 + Dolichyl phosphate D-mannose <=> G13128 + Dolichyl phosphate (R12350, EC 2.4.1.-). Catalysed by GPI mannosyltransferase 2: pigv (108937179).
(6) (GlcN)1 (Ino(acyl)-P)1 (Man)2 <=> (GlcN)1 (Ino(acyl)-P)1 (Man)2 (EtN)1 (P)1. G13128 + Phosphatidylethanolamine <=> G00148 + 1,2-Diacyl-sn-glycerol (R12351, EC 2.7.-.-). Catalysed by GPI ethanolamine phosphate transferase 1: pign (108935503).
(7) (GlcN)1 (Ino(acyl)-P)1 (Man)2 (EtN)1 (P)1 => (GlcN)1 (Ino(acyl)-P)1 (Man)3 (EtN)1 (P)1. Dolichyl phosphate D-mannose + G00148 <=> Dolichyl phosphate + G00149 (R05922, EC 2.4.1.-). Catalysed by GPI mannosyltransferase 3: pigb (108926711).
(8) (GlcN)1 (Ino(acyl)-P)1 (Man)3 (EtN)1 (P)1 => (GlcN)1 (Ino(acyl)-P)1 (Man)3 (EtN)2 (P)2. Phosphatidylethanolamine + G00149 <=> 1,2-Diacyl-sn-glycerol + G13044 (R08107, EC 2.7.-.-). Catalysed by GPI ethanolamine phosphate transferase 2/3 subunit F: pigf (108931536); GPI ethanolamine phosphate transferase 3 subunit O: pigo (108930026).
(9) (GlcN)1 (Ino(acyl)-P)1 (Man)3 (EtN)2 (P)2 => (GlcN)1 (Ino(acyl)-P)1 (Man)3 (EtN)3 (P)3. Phosphatidylethanolamine + G13044 <=> 1,2-Diacyl-sn-glycerol + G13152 (R12702, EC 2.7.-.-). Catalysed by GPI ethanolamine phosphate transferase 2/3 subunit F: pigf; ethanolamine phosphate transferase 2 subunit G: pigg (108938784).

[Further reactions]
* (GlcN)1 (Ino(acyl)-P)1 (Man)4 (EtN)1 (P)1 + Phosphatidylethanolamine => (GlcN)1 (Ino(acyl)-P)1 (Man)4 (EtN)2 (P)2. Phosphatidylethanolamine + G00140 <=> 1,2-Diacyl-sn-glycerol + G00141 (R05923, EC 2.7.-.-). Catalysed by GPI ethanolamine phosphate transferase 2/3 subunit F: pigf; GPI ethanolamine phosphate transferase 3 subunit O: pigo.
* (GlcN)1 (Ino(acyl)-P)1 (Man)4 (EtN)2 (P)2 + Phosphatidylethanolamine => (GlcN)1 (Ino(acyl)-P)1 (Man)4 (EtN)3 (P)3. Phosphatidylethanolamine + G00141 <=> 1,2-Diacyl-sn-glycerol + G00151 (R05924, EC 2.7.-.-). Catalysed by GPI ethanolamine phosphate transferase 2/3 subunit F: pigf; ethanolamine phosphate transferase 2 subunit G: pigg.
* C22972 => Hexadecanoic acid + C22966. C22972 + H2O <=> C22966 + Hexadecanoic acid (R12687, EC 3.-.-.-). Catalysed by GPI inositol-deacylase: pgap1.
* C22966 => C22967. C22966 + H2O <=> C22967 + Unsaturated fatty acid (R13395, EC 3.1.1.-). Catalysed by post-GPI attachment to proteins factor 3: pgap3.
* (GlcN)1 (Man)3 (EtN)2 (P)2 (protein)1 (Ino-P)1 => (GalNAc)1 (GlcN)1 (Man)3 (EtN)2 (P)2 (protein)1 (Ino-P)1. UDP-N-acetyl-D-galactosamine + G13046 <=> UDP + G13350 (R13390). Catalysed by post-GPI attachment to proteins factor 4: pgap4 (108933743).
* (GalNAc)1 (GlcN)1 (Man)3 (EtN)2 (P)2 (protein)1 (Ino-P)1 => (Gal)1 (GalNAc)1 (GlcN)1 (Man)3 (EtN)2 (P)2 (protein)1 (Ino-P)1. UDP-D-galactose + G13350 <=> UDP + G13351 (R13391, EC 2.4.1.62). Catalysed by ganglioside galactosyltransferase: b3galt4 (108940259).

[Other genes on the map]
* gpaa1 (108938334): GPI-anchor transamidase subunit GAA1 [K05289]
* pigk (108923704): GPI-anchor transamidase subunit K [K05290]
* pigs (108921260): GPI-anchor transamidase subunit S [K05291]
* pigt (108925518): GPI-anchor transamidase subunit T [K05292]
* pigu (108928376): GPI-anchor transamidase subunit U [K05293]

[Modules complete in this genome]
* GPI-anchor remodeling (M00983)
